Pathway: Aminobenzoate degradation - Sulfurovum lithotrophicum
KEGG pathway slh00627
Organism: Sulfurovum lithotrophicum (Prokaryotes > Bacteria > Campylobacterota > Sulfurovum)
Projected from a reference pathway through KEGG orthologs, so not all of it need apply to this organism.
Class: Metabolism > Xenobiotics biodegradation and metabolism

Reactions:
Benzoyl phosphate => Benzoate. Benzoyl phosphate + H2O <=> Benzoate + Orthophosphate (R01421, EC 3.6.1.7). Catalysed by acylphosphatase: YH65_03860.
Phenol => 4-Hydroxybenzoate. 4-Hydroxybenzoate <=> Phenol + CO2 (R01238, EC 4.1.1.61). Catalysed by flavin prenyltransferase: YH65_06905.
